Mureine biosynthesis in Parabacteroides distasonis ATCC 8503

Genome GCF_000012845.1 (Bacteroidota); 11 of 11 orthologous groups present.

- MurA, UDP-N-acetylglucosamine enolpyruvyl transferase (COG0766; EC 2.5.1.7): BDI_RS02370 (WP_008780928.1, 434 aa)
  phosphoenolpyruvate + UDP-N-acetyl-alpha-D-glucosamine = UDP-N-acetyl-3-O-(1-carboxyvinyl)-alpha-D-glucosamine + phosphate
- MurB, UDP-N-acetylmuramate dehydrogenase (COG0812; 1.3.1.98): BDI_RS05750 (WP_008780580.1, 337 aa)
  UDP-N-acetyl-alpha-D-muramate + NADP(+) = UDP-N-acetyl-3-O-(1-carboxyvinyl)-alpha-D-glucosamine + NADPH + H(+)
- MurC, UDP-N-acetylmuramate-alanine ligase (COG0773; EC 6.3.2.8): BDI_RS12435 (WP_005861375.1, 462 aa), BDI_RS12570 (WP_008773847.1, 308 aa)
  UDP-N-acetyl-alpha-D-muramate + L-alanine + ATP = UDP-N-acetyl-alpha-D-muramoyl-L-alanine + ADP + phosphate + H(+)
- MurD, UDP-N-acetylmuramoylalanine-D-glutamate ligase (COG0771; EC 6.3.2.9): BDI_RS12450 (WP_011966869.1, 445 aa)
  UDP-N-acetyl-alpha-D-muramoyl-L-alanine + D-glutamate + ATP = UDP-N-acetyl-alpha-D-muramoyl-L-alanyl-D-glutamate + ADP + phosphate + H(+)
- MurE, UDP-N-acetylmuramyl tripeptide synthase (COG0769; EC 6.3.2.13): BDI_RS12460 (WP_011966870.1, 486 aa)
  UDP-N-acetyl-alpha-D-muramoyl-L-alanyl-D-glutamate + meso-2,6-diaminopimelate + ATP = UDP-N-acetyl-alpha-D-muramoyl-L-alanyl-gamma-D-glutamyl-meso-2,6-diaminopimelate + ADP + phosphate + H(+)
- MurF, UDP-N-acetylmuramyl pentapeptide synthase (COG0770; EC 6.3.2.10): BDI_RS16815 (WP_011967290.1, 427 aa), BDI_RS16905 (WP_005859730.1, 821 aa)
  UDP-N-acetyl-alpha-D-muramoyl-L-alanyl-gamma-D-glutamyl-L-lysine + D-alanyl-D-alanine + ATP = UDP-N-acetyl-alpha-D-muramoyl-L-alanyl-gamma-D-glutamyl-L-lysyl-D-alanyl-D-alanine + ADP + phosphate + H(+)
- Rfe, UDP-N-acetylmuramyl pentapeptide phosphotransferase/UDP-N-acetylglucosamine-1-phosphate transferase (COG0472; EC 2.7.8.13): BDI_RS00075 (WP_005855113.1, 375 aa), BDI_RS01500 (WP_009276584.1, 374 aa), BDI_RS07085 (WP_005856244.1, 380 aa), BDI_RS07960 (WP_011966523.1, 379 aa), BDI_RS11120 (WP_011966774.1, 373 aa), BDI_RS12455 (WP_005861367.1, 419 aa), BDI_RS16190 (WP_011967226.1, 373 aa)
  UDP-N-acetyl-alpha-D-muramoyl-L-alanyl-gamma-D-glutamyl-L-lysyl-D-alanyl-D-alanine + di-trans,octa-cis-undecaprenyl phosphate = Mur2Ac(oyl-L-Ala-gamma-D-Glu-L-Lys-D-Ala-D-Ala)-di-trans,octa-cis-undecaprenyl diphosphate + UMP
- MurG, UDP-N-acetylglucosamine:LPS N-acetylglucosamine transferase (COG0707; EC 2.4.1.227): BDI_RS12440 (WP_005861373.1, 368 aa)
  Mur2Ac(oyl-L-Ala-gamma-D-Glu-L-Lys-D-Ala-D-Ala)-di-trans,octa-cis-undecaprenyl diphosphate + UDP-N-acetyl-alpha-D-glucosamine = beta-D-GlcNAc-(1->4)-Mur2Ac(oyl-L-Ala-gamma-D-Glu-L-Lys-D-Ala-D-Ala)-di-trans,octa-cis-undecaprenyl diphosphate + UDP + H(+)
- MurI, Glutamate racemase (COG0796; EC 5.1.1.3): BDI_RS18510 (WP_005867900.1, 276 aa)
  L-glutamate = D-glutamate
- DdlA, D-alanine-D-alanine ligase (COG1181; EC 6.3.2.4): BDI_RS13370 (WP_005861031.1, 330 aa)
  2 D-alanine + ATP = D-alanyl-D-alanine + ADP + phosphate + H(+)
- Alr, Alanine racemase (COG0787; EC 5.1.1.1): BDI_RS16905 (WP_005859730.1, 821 aa)
  L-alanine = D-alanine
